Organism: Arabidopsis thaliana
Source: MapMan bin assignment (PLAZA 5.0)

Genes assigned to this bin (1):
- AGY1 (Albino or Glassy Yellow 1)

MapMan bin: Protein translocation > chloroplast > thylakoid membrane Sec1 translocation system > component SecA1
Identifier: 23.1.5.1
Parent bin: Protein translocation > chloroplast > thylakoid membrane Sec1 translocation system
